detoxification of reactive carbonyls in chloroplasts

Organism: Quercus suber
Source: CorkoakCyc enzyme list, placed on PMN pathways by enzyme name (computationally predicted pathway/genome database)

Identifier: PWY-6786
Synonyms: detoxification of small reactive electrophile species in chloroplasts
Pathway class: Metabolic Clusters; Detoxification
Linked pathways: (Z)-3-hexanal -> lipid peroxidation; (E)-2-pentenal -> lipid peroxidation; pent-1-en-3-one -> lipid peroxidation; (E)-2-hexenal -> lipd peroxidation; trans-4-hexen-3-one -> lipid peroxidation; but-1-en-3-one -> lipid peroxidation; (Z)-but-2-enal -> lipid peroxidation; acrolein -> lipid peroxidation
Evidence in the reference record: author statement, experimental
References: PMID 21169366, 19616008

Summary (from the reference record of this pathway):
General Background Oxidative stress in plants often occurs in response to biotic and abiotic stresses. The reactive oxygen species that form under oxidative stress can damage numerous biomolecules, including proteins and lipids. The chloroplast, an organelle often subject to oxidative stress, contains a high proportion of linolenic and linoleic acids in its membrane. When these prevalent fatty acids undergo lipid peroxidation, a variety of short-chain carbonyls may be formed. A subset of these, α,β-unsaturated carbonyls, such as acrolein are known to cause damage to cells and tissues. In chloroplasts, this damage can threaten to disrupt to vital process of photosynthesis [PMID 18538576, 19578873, 12694595]. Therefore, several mechnisms for detoxifying these reactive carbonyl compounds are present in chloroplasts [PMID 21169366]. Glutathione-S-transferase (GST)-based modification of toxic compounds is one robust system that is supported by high levels of glutathione in the chloroplast. But, there is evidence that compounds such as acrolein reduce the rate of photosynthesis when glutathione needed for detoxification in not available to allow the function of several Calvin cycle enzymes [PMID 19578873]. The NADPH-dependent set of reactions depicted in this metabolic cluster provide another means for reducing the toxicity of reactive eletrophilic carbonyl compounds in the chloroplast [PMID 21169366, 19616008]. Similar pathways for detoxification are likely to exist in the mitochondria and cytosol, but, they will be carried out by a set of related enzymes present in those compartments [PMID 21169366]. About This Pathway Two different type of enzymatic activities that can be used to minimize the threat posed by reactive carbonyl compounds are shown in this metabolic cluster. AOR acts to reduce the the unsaturated bond on α,β-unsaturated carbonyls, leading to the production of saturated ketones and aldehydes. Although the action of this enzyme is important, it cannot detoxify the whole assortment of reactive carbonyl compounds on its own. First, it does not show strong activity against α,β-unsaturated carbonyls that have more than 5 carbons. Second, the saturated aldehydes produced by AOR can also be dangerous to the plant. Therefore, additional enzymes with over-lapping substrate specificities, namely, a chloroplastic aldo-keto reductase and chloroplastic aldehyde reductase contribute to the protection of this organelle by reducing the carbonyl groups on toxic compounds to yield the corresponding alcohols [PMID 21169366, 19616008].

Reactions in order:
1. acrolein + NADPH + H+ <=> allyl alcohol + NADP+ (EC 1.1.1.54; ALLYL-ALCOHOL-DEHYDROGENASE-RXN)
   enzyme: acrolein aldehyde reductase, encoded by LOC111991525, LOC112024098, LOC112024105, LOC112024106, LOC112024111, LOC112024114, LOC112024148, LOC112030852
2. acrolein + NADPH + H+ => 1-propanal + NADP+ (EC 1.3.1; RXN-12281)
   enzyme: acrolein reductase, encoded by LOC112008871
3. H+ + methylglyoxal + NADPH => hydroxyacetone + NADP+ (EC 1.1.1.21; RXN0-4281)
   enzyme: methylglyoxal reductase, encoded by LOC112003472, LOC111991525, LOC112020744, LOC112024098, LOC112024105, LOC112024106, LOC112024111, LOC112024114, LOC112024148, LOC111995531, LOC112030852, LOC112011414, LOC111999698, LOC111999699, LOC111999700
4. (Z)-3-hexanal + NADPH + H+ => (Z)-hex-3-en-ol + NADP+ (EC 1.1.1; RXN-12300)
   enzyme: cis-3-hexenal reducatase, encoded by LOC112020744, LOC112011414, LOC111999698, LOC111999699, LOC111999700
5. (E)-2-hexenal + NADPH + H+ => (E)-2-hexenol + NADP+ (EC 1.1.1.2; RXN-12299)
   enzyme: trans-2-hexenal reductase, encoded by LOC112003472, LOC111991525, LOC112020744, LOC112024098, LOC112024105, LOC112024106, LOC112024111, LOC112024114, LOC112024148, LOC111995531, LOC112030852, LOC112011414, LOC111999698, LOC111999699, LOC111999700
6. (E)-2-pentenal + NADPH + H+ => (E)-2-pentenol + NADP+ (EC 1.1.1; RXN-12297)
   enzyme: trans-2-pentenal reductase, encoded by LOC112003472, LOC111991525, LOC112020744, LOC112024098, LOC112024105, LOC112024106, LOC112024111, LOC112024114, LOC112024148, LOC111995531, LOC112030852, LOC112011414, LOC111999698, LOC111999699, LOC111999700
7. trans-4-hexen-3-one + NADPH + H+ => hexan-3-one + NADP+ (EC 1.3.1; RXN-12296)
   enzyme: trans-4-hexen-3-one reductase, encoded by LOC112008871
8. pent-1-en-3-one + NADPH + H+ => 1-pentan-3-one + NADP+ (EC 1.3.1; RXN-12295)
   enzyme: 1-penten-3-one reductase, encoded by LOC112008871
9. but-1-en-3-one + NADPH + H+ => butan-2-one + NADP+ (EC 1.3.1; RXN-12293)
   enzyme: but-1-en-3-one reductase, encoded by LOC112008871
10. (Z)-but-2-enal + NADPH + H+ => 1-butanal + NADP+ (EC 1.3.1; RXN-12292)
   enzyme: crotonaldehyde redutase, encoded by LOC112008871

Genes (16): LOC111991525, LOC112024098, LOC112024105, LOC112024106, LOC112024111, LOC112024114, LOC112024148, LOC112030852, LOC112008871, LOC112003472, LOC112020744, LOC111995531, LOC112011414, LOC111999698, LOC111999699, LOC111999700
